One subsystem of pAo (panAsp-GEM), a genome-scale metabolic model of Aspergillus oryzae: 59 reactions and 18 genes.

reaction | equation | compartment | EC | gene rule | PMID
S-methyl-5-thioadenosine phosphorylase | deoxyinosine + phosphate <=> 2-deoxyribose 1-phosphate + hypoxanthine | cytoplasm | 2.4.2.1 | cluster_3317 | -
S-methyl-5-thioadenosine phosphorylase | hypoxanthine + D-ribose 1-phosphate <=> inosine + phosphate | cytoplasm | 2.4.2.1 | cluster_3317 | -
Adenosine kinase | ATP + inosine => ADP + IMP | cytoplasm | 2.7.1.73 | cluster_11822 | -
5-nucleotidase | IMP + H2O => inosine + phosphate | cytoplasm | 3.1.3.5 | cluster_847 | -
Xanthine-guanine phosphoribosyltransferase | hypoxanthine + 5-phospho-alpha-D-ribose 1-diphosphate => IMP + diphosphate | cytoplasm | 2.4.2.8 | cluster_14428 | -
S-methyl-5-thioadenosine phosphorylase | deoxyadenosine + phosphate <=> adenine + 2-deoxyribose 1-phosphate | cytoplasm | 2.4.2.1 | cluster_3317 | -
Adenine phosphoribosyltransferase | adenine + 5-phospho-alpha-D-ribose 1-diphosphate => AMP + diphosphate | cytoplasm | 2.4.2.7 | cluster_14760 | -
S-methyl-5-thioadenosine phosphorylase | adenine + D-ribose 1-phosphate <=> adenosine + phosphate | cytoplasm | 2.4.2.1 | cluster_3317 | -
Adenosine deaminase | adenosine + H2O => inosine + NH3 | cytoplasm | 3.5.4.4 | cluster_10778 or cluster_11909 or cluster_2909 | -
Purine nucleosidase | adenosine + H2O => adenine + D-ribose | cytoplasm | 3.2.2.1 | cluster_7713 | -
Adenosine deaminase | adenine + H2O => hypoxanthine + NH3 | cytoplasm | 3.5.4.2 | cluster_11909 | -
Adenosine kinase | adenosine + ATP => ADP + AMP | cytoplasm | 2.7.1.20 | cluster_11822 | -
S-methyl-5-thioadenosine phosphorylase | deoxyguanosine + phosphate <=> 2-deoxyribose 1-phosphate + guanine | cytoplasm | 2.4.2.1 | cluster_3317 | -
S-methyl-5-thioadenosine phosphorylase | guanosine + phosphate <=> guanine + D-ribose 1-phosphate | cytoplasm | 2.4.2.1 | cluster_3317 | -
Xanthine-guanine phosphoribosyltransferase | guanine + 5-phospho-alpha-D-ribose 1-diphosphate => GMP + diphosphate | cytoplasm | 2.4.2.8 | cluster_14428 | -
5-nucleotidase | GMP + H2O => guanosine + phosphate | cytoplasm | 3.1.3.5 | cluster_847 | -
Purine nucleosidase | guanosine + H2O => guanine + D-ribose | cytoplasm | 3.2.2.1 | cluster_7713 | -
Adenosine kinase | ATP + guanosine => ADP + GMP | cytoplasm | 2.7.1.73 | cluster_11822 | -
S-methyl-5-thioadenosine phosphorylase | D-ribose 1-phosphate + xanthine <=> phosphate + xanthosine | cytoplasm | 2.4.2.1 | cluster_3317 | -
Xanthine-guanine phosphoribosyltransferase | 5-phospho-alpha-D-ribose 1-diphosphate + xanthine => diphosphate + xanthosine 5'-phosphate | cytoplasm | 2.4.2.22 | cluster_14428 | -
5-nucleotidase | xanthosine 5'-phosphate + H2O => phosphate + xanthosine | cytoplasm | 3.1.3.5 | cluster_847 | -
Adenylate kinase | AMP + ATP <=> 2 ADP | cytoplasm | 2.7.4.3 | cluster_14819 or cluster_15188 | -
Adenylate kinase | AMP + GTP <=> ADP + GDP | cytoplasm | 2.7.4.3 | cluster_14819 | -
Adenylate kinase | AMP + ATP <=> 2 ADP | mitochondrion | 2.7.4.3 | cluster_15188 | -
Adenylate kinase | AMP + GTP <=> ADP + GDP | mitochondrion | 2.7.4.3 | cluster_15188 | -
Adenylate kinase | AMP + ITP <=> ADP + IDP | mitochondrion | 2.7.4.3 | cluster_15188 | -
Nucleoside diphosphate kinase | ATP + UDP <=> ADP + UTP | cytoplasm | 2.7.4.6 | cluster_17905 | -
Ribonucleoside-triphosphate reductase | thioredoxin dithiol + UTP => dUTP + thioredoxin disulfide | cytoplasm | 1.17.4.2 | cluster_10561 | -
Nucleoside diphosphate kinase | ATP + dUDP <=> ADP + dUTP | cytoplasm | 2.7.4.6 | cluster_17905 | -
Nucleoside diphosphate kinase | ATP + GDP <=> ADP + GTP | cytoplasm | 2.7.4.6 | cluster_17905 | -
Adenylate kinase | ATP + dAMP <=> ADP + dADP | cytoplasm | 2.7.4.11 | cluster_14819 or cluster_15188 | -
Nucleoside diphosphate kinase | ATP + dADP <=> ADP + dATP | cytoplasm | 2.7.4.6 | cluster_17905 | -
Pyrimidine-5-nucleotide nucleosidase | CMP + H2O => cytosine + D-ribose 5-phosphate | cytoplasm | 3.2.2.10 | - | -
5-nucleotidase | dUMP + H2O => deoxyuridine + phosphate | cytoplasm | 3.1.3.5 | cluster_847 | -
5-nucleotidase | dTMP + H2O => thymidine + phosphate | cytoplasm | 3.1.3.5 | cluster_847 | -
5-nucleotidase | dAMP + H2O => deoxyadenosine + phosphate | cytoplasm | 3.1.3.5 | cluster_847 | -
5-nucleotidase | dGMP + H2O => deoxyguanosine + phosphate | cytoplasm | 3.1.3.5 | cluster_847 | -
5-nucleotidase | dCMP + H2O => deoxycytidine + phosphate | cytoplasm | 3.1.3.5 | cluster_847 | -
5-nucleotidase | CMP + H2O => cytidine + phosphate | cytoplasm | 3.1.3.5 | cluster_847 | -
5-nucleotidase | AMP + H2O => adenosine + phosphate | cytoplasm | 3.1.3.5 | cluster_847 | -
Ribonucleoside-diphosphate reductase | ADP + thioredoxin dithiol => dADP + thioredoxin disulfide | cytoplasm | 1.17.4.1 | cluster_3126 | -
Ribonucleoside-diphosphate reductase | GDP + thioredoxin dithiol => dGDP + thioredoxin disulfide | cytoplasm | 1.17.4.1 | cluster_3126 | -
Nucleoside diphosphate kinase | ATP + dGDP <=> ADP + dGTP | cytoplasm | 2.7.4.6 | cluster_17905 | -
Ribonucleoside-diphosphate reductase | thioredoxin dithiol + UDP => dUDP + thioredoxin disulfide | cytoplasm | 1.17.4.1 | cluster_3126 | -
Ribonucleoside-triphosphate reductase | ATP + thioredoxin dithiol => dATP + thioredoxin disulfide | cytoplasm | 1.17.4.2 | cluster_10561 | -
Ribonucleoside-triphosphate reductase | GTP + thioredoxin dithiol => dGTP + thioredoxin disulfide | cytoplasm | 1.17.4.2 | cluster_10561 | -
Nucleoside diphosphatase | H2O + UDP => phosphate + UMP | cytoplasm | 3.6.1.6 | cluster_4462 or cluster_6798 | -
5-nucleotidase | UMP + H2O => phosphate + uridine | cytoplasm | 3.1.3.5 | cluster_847 | -
Nucleoside diphosphatase | GDP + H2O => GMP + phosphate | cytoplasm | 3.6.1.6 | cluster_4462 or cluster_6798 | -
Thymidylate kinase | ATP + dTMP <=> ADP + dTDP | cytoplasm | 2.7.4.9 | cluster_15783 | -
Nucleoside diphosphate kinase | ATP + dTDP <=> ADP + dTTP | cytoplasm | 2.7.4.6 | cluster_17905 | -
Uridylate kinase | ATP + dCMP <=> ADP + dCDP | cytoplasm | 2.7.4.14 | cluster_15353 | -
Nucleoside diphosphate kinase | ATP + dCDP <=> ADP + dCTP | cytoplasm | 2.7.4.6 | cluster_17905 | -
Uridylate kinase | ATP + CMP <=> ADP + CDP | cytoplasm | 2.7.4.14 | cluster_15353 | -
Nucleoside diphosphate kinase | ATP + CDP <=> ADP + CTP | cytoplasm | 2.7.4.6 | cluster_17905 | -
Ribonucleoside-triphosphate reductase | CTP + thioredoxin dithiol => dCTP + thioredoxin disulfide | cytoplasm | 1.17.4.2 | cluster_10561 | -
Ribonucleoside-diphosphate reductase | CDP + thioredoxin dithiol => dCDP + thioredoxin disulfide | cytoplasm | 1.17.4.1 | cluster_3126 | -
Adenylate kinase | AMP + ITP <=> ADP + IDP | cytoplasm | 2.7.4.3 | cluster_14819 | -
Nucleoside diphosphate kinase | ATP + IDP <=> ADP + ITP | cytoplasm | 2.7.4.6 | cluster_17905 | -

Genes: cluster_14760, cluster_10778, cluster_11909, cluster_2909, cluster_3317, cluster_14428, cluster_7713, cluster_11822, cluster_14819, cluster_15188, cluster_17905, cluster_847, cluster_3126, cluster_10561, cluster_4462, cluster_6798, cluster_15783, cluster_15353

Subsystem: Nucleotide salvage pathway